Organism: Leucosporidium creatinivorum. Proteins placed by automatic annotation (unreviewed entries).

Sub-pathway: acetyl-CoA from acetate
Step 1 of 2: acetate kinase (EC 2.7.2.1). Genes: BCR35DRAFT_300182 (A0A1Y2G1A2), BCR35DRAFT_300202 (A0A1Y2G3Y4)
  acetate + ATP = acetyl phosphate + ADP [RHEA:11352]

Pathway: acetyl-CoA biosynthesis (metabolic intermediate biosynthesis) in Leucosporidium creatinivorum.
